Acinetobacter towneri AT235
===========================

Carbohydrate-active enzymes of this genome, by CAZy family (locus or protein name [GenBank protein]).
Taxonomy ID: 202956
Lineage: cellular organisms; Bacteria; Pseudomonadati; Pseudomonadota; Gammaproteobacteria; Moraxellales; Moraxellaceae; Acinetobacter
Glycoside Hydrolases (GH) in 11 proteins; GlycosylTransferases (GT) in 22 proteins; Carbohydrate Esterases (CE) in 1 proteins; Carbohydrate-Binding Modules (CBM) in 5 proteins

GH3
  IHE37_10880 (NagZ) [UNT64157.1]
GH23
  IHE37_03580 [UNT65744.1]
  IHE37_06155 [UNT65631.1]
  IHE37_03595 [UNT65176.1]
  IHE37_02170 [UNT65730.1]
GH23+CBM50+CBM50+CBM50+CBM50+CBM50+CBM50+CBM50+CBM50
  IHE37_08550 [UNT63750.1]
GH25
  IHE37_00765 [UNT65718.1]
GH103
  IHE37_12965 [UNT65843.1]
  IHE37_08275 (MltB) [UNT63709.1]
GHnc
  IHE37_08280 [UNT63710.1]
  IHE37_04320 (MltG) [UNT65308.1]
GT2
  IHE37_11815 [UNT64318.1]
  IHE37_05095 [UNT65445.1]
  IHE37_00245 [UNT64589.1]
GT4
  IHE37_01990 [UNT64899.1]
  IHE37_00265 [UNT64593.1]
  IHE37_11850 [UNT64325.1]
  IHE37_10305 [UNT64055.1]
  IHE37_11835 [UNT64322.1]
  IHE37_00260 [UNT64592.1]
  IHE37_00255 [UNT64591.1]
  IHE37_11845 [UNT64324.1]
  IHE37_10585 [UNT64106.1]
GT19
  IHE37_06895 (LpxB) [UNT63458.1]
GT28
  IHE37_12465 (MurG) [UNT64436.1]
GT30
  IHE37_12350 [UNT64414.1]
GT32
  IHE37_11840 [UNT64323.1]
GT51
  IHE37_03680 (MtgA) [UNT65192.1]
  IHE37_07880 (MrcB) [UNT63637.1]
  IHE37_11970 (PonA) [UNT64347.1]
GT119
  IHE37_06930 (RodA) [UNT63465.1]
  IHE37_00990 (FtsW) [UNT64718.1]
GTnc
  IHE37_10475 (PseG) [UNT64087.1]
CE11
  IHE37_12435 [UNT64430.1]
CBM13
  IHE37_08735 [UNT63784.1]
CBM50
  IHE37_02970 (LysM) [UNT65071.1]
  IHE37_00685 [UNT64666.1]
  IHE37_04585 [UNT65355.1]